MapMan bin: Chromatin organisation > nucleosome remodeling > ALC1 chromatin remodeling complex
Species: Lactuca sativa
Database: MapMan bin assignment (PLAZA 5.0)
Identifier: 12.4.5
Parent bin: Chromatin organisation > nucleosome remodeling
Child terms with annotated genes: Chromatin organisation > nucleosome remodeling > ALC1 chromatin remodeling complex > ATPase component ALC1 (1)

Chromatin organisation > nucleosome remodeling > ALC1 chromatin remodeling complex > ATPase component ALC1 (1):
- Lsat_1_v5_gn_7_11220
